A KEGG organism pathway
Organism: Natranaerobius thermophilus (Prokaryotes > Bacteria > Clostridia > Natranaerobius)
Derived from the reference map by orthology, which does not show that the pathway is active here.

[Reactions]
UDP-N-acetyl-alpha-D-glucosamine => UDP-N-acetyl-3-(1-carboxyvinyl)-D-glucosamine. Phosphoenolpyruvate + UDP-N-acetyl-alpha-D-glucosamine <=> UDP-N-acetyl-3-(1-carboxyvinyl)-D-glucosamine + Orthophosphate (R00660, EC 2.5.1.7). Catalysed by UDP-N-acetylglucosamine 1-carboxyvinyltransferase: Nther_1305, Nther_2840.
UDP-N-acetyl-3-(1-carboxyvinyl)-D-glucosamine => UDP-N-acetylmuramate. UDP-N-acetylmuramate + NAD+ <=> UDP-N-acetyl-3-(1-carboxyvinyl)-D-glucosamine + NADH + H+ (R03191, EC 1.3.1.98). Catalysed by UDP-N-acetylmuramate dehydrogenase: Nther_0992.
UDP-N-acetylmuramate => UDP-N-acetylmuramoyl-L-alanine. ATP + UDP-N-acetylmuramate + L-Alanine <=> ADP + Orthophosphate + UDP-N-acetylmuramoyl-L-alanine (R03193, EC 6.3.2.8). Catalysed by UDP-N-acetylmuramate--alanine ligase: Nther_0403.
UDP-N-acetylmuramoyl-L-alanine => UDP-N-acetylmuramoyl-L-alanyl-D-glutamate. ATP + UDP-N-acetylmuramoyl-L-alanine + D-Glutamate <=> ADP + Orthophosphate + UDP-N-acetylmuramoyl-L-alanyl-D-glutamate (R02783, EC 6.3.2.9). Catalysed by UDP-N-acetylmuramoylalanine--D-glutamate ligase: Nther_1302.
UDP-N-acetylmuramoyl-L-alanyl-gamma-D-glutamyl-L-lysine + D-Alanyl-D-alanine => UDPMurNAc(oyl-L-Ala-D-gamma-Glu-L-Lys-D-Ala-D-Ala). ATP + UDP-N-acetylmuramoyl-L-alanyl-gamma-D-glutamyl-L-lysine + D-Alanyl-D-alanine <=> ADP + Orthophosphate + UDPMurNAc(oyl-L-Ala-D-gamma-Glu-L-Lys-D-Ala-D-Ala) (R04573, EC 6.3.2.10). Catalysed by UDP-N-acetylmuramoyl-tripeptide--D-alanyl-D-alanine ligase: Nther_1300.
UDPMurNAc(oyl-L-Ala-D-gamma-Glu-L-Lys-D-Ala-D-Ala) + di-trans,poly-cis-Undecaprenyl phosphate => MurAc(oyl-L-Ala-D-gamma-Glu-L-Lys-D-Ala-D-Ala)-diphospho-undecaprenol. UDPMurNAc(oyl-L-Ala-D-gamma-Glu-L-Lys-D-Ala-D-Ala) + di-trans,poly-cis-Undecaprenyl phosphate <=> UMP + MurAc(oyl-L-Ala-D-gamma-Glu-L-Lys-D-Ala-D-Ala)-diphospho-undecaprenol (R05629, EC 2.7.8.13). Catalysed by phospho-N-acetylmuramoyl-pentapeptide-transferase: Nther_1301.
MurAc(oyl-L-Ala-D-gamma-Glu-L-Lys-D-Ala-D-Ala)-diphospho-undecaprenol => Undecaprenyl-diphospho-N-acetylmuramoyl-(N-acetylglucosamine)-L-alanyl-gamma-D-glutamyl-L-lysyl-D-alanyl-D-alanine. MurAc(oyl-L-Ala-D-gamma-Glu-L-Lys-D-Ala-D-Ala)-diphospho-undecaprenol + UDP-N-acetyl-alpha-D-glucosamine <=> Undecaprenyl-diphospho-N-acetylmuramoyl-(N-acetylglucosamine)-L-alanyl-gamma-D-glutamyl-L-lysyl-D-alanyl-D-alanine + UDP (R05662, EC 2.4.1.227). Catalysed by UDP-N-acetylglucosamine--N-acetylmuramyl-(pentapeptide) pyrophosphoryl-undecaprenol N-acetylglucosamine transferase: Nther_1304.
UDP-N-acetylmuramoyl-L-alanyl-D-glutamate => UDP-N-acetylmuramoyl-L-alanyl-gamma-D-glutamyl-meso-2,6-diaminopimelate. ATP + UDP-N-acetylmuramoyl-L-alanyl-D-glutamate + meso-2,6-Diaminoheptanedioate <=> ADP + Orthophosphate + UDP-N-acetylmuramoyl-L-alanyl-gamma-D-glutamyl-meso-2,6-diaminopimelate (R02788, EC 6.3.2.13). Catalysed by UDP-N-acetylmuramoyl-L-alanyl-D-glutamate--2,6-diaminopimelate ligase: Nther_0040, Nther_1299, Nther_1603.
UDP-N-acetylmuramoyl-L-alanyl-gamma-D-glutamyl-meso-2,6-diaminopimelate + D-Alanyl-D-alanine => UDP-N-acetylmuramoyl-L-alanyl-D-glutamyl-6-carboxy-L-lysyl-D-alanyl-D-alanine. ATP + UDP-N-acetylmuramoyl-L-alanyl-gamma-D-glutamyl-meso-2,6-diaminopimelate + D-Alanyl-D-alanine <=> ADP + Orthophosphate + UDP-N-acetylmuramoyl-L-alanyl-D-glutamyl-6-carboxy-L-lysyl-D-alanyl-D-alanine (R04617, EC 6.3.2.10). Catalysed by UDP-N-acetylmuramoyl-tripeptide--D-alanyl-D-alanine ligase: Nther_1300.
UDP-N-acetylmuramoyl-L-alanyl-D-glutamyl-6-carboxy-L-lysyl-D-alanyl-D-alanine + di-trans,poly-cis-Undecaprenyl phosphate => Undecaprenyl-diphospho-N-acetylmuramoyl-L-alanyl-D-glutamyl-meso-2,6-diaminopimeloyl-D-alanyl-D-alanine. UDP-N-acetylmuramoyl-L-alanyl-D-glutamyl-6-carboxy-L-lysyl-D-alanyl-D-alanine + di-trans,poly-cis-Undecaprenyl phosphate <=> UMP + Undecaprenyl-diphospho-N-acetylmuramoyl-L-alanyl-D-glutamyl-meso-2,6-diaminopimeloyl-D-alanyl-D-alanine (R05630, EC 2.7.8.13). Catalysed by phospho-N-acetylmuramoyl-pentapeptide-transferase: Nther_1301.
Undecaprenyl-diphospho-N-acetylmuramoyl-L-alanyl-D-glutamyl-meso-2,6-diaminopimeloyl-D-alanyl-D-alanine => Undecaprenyl-diphospho-N-acetylmuramoyl-(N-acetylglucosamine)-L-alanyl-D-glutamyl-meso-2,6-diaminopimeloyl-D-alanyl-D-alanine. Undecaprenyl-diphospho-N-acetylmuramoyl-L-alanyl-D-glutamyl-meso-2,6-diaminopimeloyl-D-alanyl-D-alanine + UDP-N-acetyl-alpha-D-glucosamine <=> Undecaprenyl-diphospho-N-acetylmuramoyl-(N-acetylglucosamine)-L-alanyl-D-glutamyl-meso-2,6-diaminopimeloyl-D-alanyl-D-alanine + UDP (R05032, EC 2.4.1.227). Catalysed by UDP-N-acetylglucosamine--N-acetylmuramyl-(pentapeptide) pyrophosphoryl-undecaprenol N-acetylglucosamine transferase: Nther_1304.
UDP-N-acetyl-3-(1-carboxyvinyl)-D-glucosamine => UDP-N-acetylmuramate. UDP-N-acetylmuramate + NADP+ <=> UDP-N-acetyl-3-(1-carboxyvinyl)-D-glucosamine + NADPH + H+ (R03192, EC 1.3.1.98). Catalysed by UDP-N-acetylmuramate dehydrogenase: Nther_0992.
D-Alanine <=> D-Alanyl-D-alanine. ATP + 2 D-Alanine <=> ADP + Orthophosphate + D-Alanyl-D-alanine (R01150, EC 6.3.2.4). Catalysed by D-alanine-D-alanine ligase: Nther_0011.
trans,trans-Farnesyl diphosphate => di-trans,poly-cis-Undecaprenyl diphosphate. trans,trans-Farnesyl diphosphate + 8 Isopentenyl diphosphate <=> di-trans,poly-cis-Undecaprenyl diphosphate + 8 Diphosphate (R06447, EC 2.5.1.31). Catalysed by undecaprenyl diphosphate synthase: Nther_1433.
di-trans,poly-cis-Undecaprenyl diphosphate => di-trans,poly-cis-Undecaprenyl phosphate. di-trans,poly-cis-Undecaprenyl diphosphate + H2O <=> di-trans,poly-cis-Undecaprenyl phosphate + Orthophosphate (R05627, EC 3.6.1.27). Catalysed by undecaprenyl-diphosphatase: Nther_1769.

[Other genes on the map]
Nther_1812: penicillin-binding protein, 1A family [K05366; EC 2.4.99.28, 3.4.16.4]
Nther_2069: penicillin-binding protein, 1A family [K05366; EC 2.4.99.28, 3.4.16.4]
Nther_0739: penicillin-binding protein, 1A family [K21464; EC 2.4.99.28, 3.4.16.4]
Nther_2885: penicillin-binding protein, 1A family [K21464; EC 2.4.99.28, 3.4.16.4]
Nther_1303: cell division protein FtsW [K03588; EC 2.4.99.28]
Nther_0522: rod shape-determining protein RodA [K05837; EC 2.4.99.28]
Nther_0518: penicillin-binding protein 2 [K05515; EC 3.4.16.4]
Nther_1298: Peptidoglycan glycosyltransferase [K08384]
Nther_0052: Serine-type D-Ala-D-Ala carboxypeptidase [K07258; EC 3.4.16.4]
Nther_1212: Serine-type D-Ala-D-Ala carboxypeptidase [K07258; EC 3.4.16.4]
Nther_1648: Serine-type D-Ala-D-Ala carboxypeptidase [K07258; EC 3.4.16.4]
Nther_1664: Serine-type D-Ala-D-Ala carboxypeptidase [K07258; EC 3.4.16.4]

This pathway is Peptidoglycan biosynthesis - Natranaerobius thermophilus.
KEGG pathway nth00550
Class: Metabolism > Glycan biosynthesis and metabolism
